Osmoregulated periplasmic glucan (OPG) biosynthesis in Xanthomonas hortorum pv. vitians

Class: Glycan metabolism. Proteins placed by automatic annotation (unreviewed entries).

Other members. Genes: mdoB (CFBP498_02770, A0A6V7BGP8), mdoD (CFBP498_08540, A0A6V7C0N9), opgH (CFBP498_47650, A0A6V7FE20)
